One subsystem of Gut microbiome atlas model msp_0363, a genome-scale metabolic model of Bacteroides cutis (metagenomic species pangenome msp_0363): 10 reactions.
The model file names no subsystems; reactions are grouped by the subsystem or pathway that their identifiers have in BiGG, VMH, KEGG or MetaCyc, so a group may be only a fragment of its pathway.

- ATP + Toxopyrimidine -> ADP + 4-Amino-5-phosphomethyl-2-methylpyrimidine in the cytosol. ATP:4-amino-5-hydroxymethyl-2-methylpyrimidine 5-phosphotransferase (EC 2.7.1.49), no gene assigned.
- ATP + 4-Amino-5-phosphomethyl-2-methylpyrimidine <-> ADP + 4-Amino-2-methyl-5-diphosphomethylpyrimidine in the cytosol. ATP:4-amino-2-methyl-5-phosphomethylpyrimidine phosphotransferase (EC 2.7.4.7), no gene assigned.
- H+ + 4-Methyl-5--2-phosphoethyl-thiazole + 4-Amino-2-methyl-5-diphosphomethylpyrimidine <-> PPi + Thiamine phosphate in the cytosol. 2-Methyl-4-amino-5-hydroxymethylpyrimidine-diphosphate:4-methyl-5- (EC 2.5.1.3), no gene assigned.
- ATP + Thiamine phosphate <-> ADP + TPP in the cytosol. ATP:thiamin-phosphate phosphotransferase (EC 2.7.4.16), no gene assigned.
- H2O + TPP -> Phosphate + H+ + Thiamine phosphate in the cytosol. Thiamin diphosphate phosphohydrolase (EC 3.6.1.15), no gene assigned.
- H2O + Thiamine phosphate -> Phosphate + H+ + Thiamin in the cytosol. thiamin phosphatase, extracellular (EC 3.1.3.-, 3.1.3.2), no gene assigned.
- ATP + Thiamin -> AMP + TPP in the cytosol. ATP:thiamin pyrophosphotransferase (EC 2.7.6.2), no gene assigned.
- ATP + TPP <-> ADP + Thiamin triphosphate in the cytosol. ATP:thiamin pyrophosphotransferase (EC 2.7.4.15, 2.7.6.2), no gene assigned.
- Pyruvate + H+ + Glyceraldehyde3-phosphate -> CO2 + 1-deoxy-D-xylulose5-phosphate in the cytosol. 1-Deoxy-D-xylulose-5-phosphate pyruvate-lyase (carboxylating) (EC 2.2.1.7), no gene assigned.
- L-Cysteine + C15811 <-> L-Alanine + C15812 in the cytosol. L-cysteine:[ThiI] sulfurtransferase (EC 2.8.1.7), no gene assigned.

Subsystem: Thiamine metabolism